Acetyl-CoA biosynthesis in Aspergillus sclerotioniger CBS 115572

Class: Metabolic intermediate biosynthesis. Proteins placed by automatic annotation (unreviewed entries).

Sub-pathway: acetyl-CoA from acetate
Step 1 of 2: acetate kinase (EC 2.7.2.1). Genes: BO94DRAFT_468361 (A0A317WE84)
  acetate + ATP = acetyl phosphate + ADP [RHEA:11352]
